Organism: Triticum turgidum
Source: MapMan bin assignment (PLAZA 5.0)

Genes assigned to this bin (2):
- TRITD1Bv1G137350
- TRITD1Av1G145560

MapMan bin: Multi-process regulation > TOR (Target Of Rapamycin) signalling > TORC complex > phosphatidylinositol kinase component TOR
Identifier: 27.10.1.1
Parent bin: Multi-process regulation > TOR (Target Of Rapamycin) signalling > TORC complex
